One subsystem of EMBL GEMs Microtetraspora glauca NRRL B 3735, a genome-scale metabolic model of Microtetraspora glauca NRRL B 3735: 5 reactions and 2 genes.
The model file names no subsystems; reactions are grouped by the subsystem or pathway that their identifiers have in BiGG, VMH, KEGG or MetaCyc, so a group may be only a fragment of its pathway.

reaction | equation | compartment | EC | gene rule | PMID
3  nucleotidase  3  AMP | H2O + 3'-AMP -> Adenosine + Phosphate | cytosol | 3.1.3.6 | WP_030492911.1 | -
3  nucleotidase  3  UMP | H2O + 3'-UMP -> Phosphate + Uridine | cytosol | 3.1.3.6 | WP_030492911.1 | -
3  nucleotidase  3  cMP | H2O + 3'-cmp -> Cytidine + Phosphate | cytosol | 3.1.3.6 | WP_030492911.1 | -
3  nucleotidase  guanosine 3  phosphate | H2O + 3'-GMP -> Guanosine + Phosphate | cytosol | 3.1.3.6 | WP_030492911.1 | -
Deoxycytidine kinase | ATP + Deoxycytidine -> ADP + DCMP + H+ | cytosol | 2.7.1.145, 2.7.1.213, 2.7.1.74 | WP_030495393.1 | -

Genes: WP_030492911.1, WP_030495393.1

Subsystem: Nucleotides and nucleic acids